C.cajan_18251 targets (part 5 of 5)
Cajanus cajan, PlantRegMap

Method: promoter scan with the factor's binding motif, no further support

Genes with the motif in their promoter, continued:
C.cajan_36670, C.cajan_28809, C.cajan_20258, C.cajan_38439, C.cajan_22996, C.cajan_39957, C.cajan_28215, C.cajan_39358, C.cajan_13655, C.cajan_16544, C.cajan_00207, C.cajan_28349, C.cajan_31579, C.cajan_38195, C.cajan_34605, C.cajan_37725, C.cajan_32704, C.cajan_25426, C.cajan_10106, C.cajan_37551, C.cajan_07512, C.cajan_40173, C.cajan_27445, C.cajan_07257, C.cajan_16449,
C.cajan_29346, C.cajan_01057, C.cajan_01576, C.cajan_07382, C.cajan_15575, C.cajan_35836, C.cajan_13623, C.cajan_08419, C.cajan_33785, C.cajan_28582, C.cajan_37569, C.cajan_00359, C.cajan_04421, C.cajan_35941, C.cajan_31243, C.cajan_16823, C.cajan_07267, C.cajan_19910, C.cajan_17267, C.cajan_45442, C.cajan_24290, C.cajan_10182, C.cajan_40743, C.cajan_01535, C.cajan_05410,
C.cajan_00455, C.cajan_20363, C.cajan_45685, C.cajan_06916, C.cajan_17581, C.cajan_27293, C.cajan_37331, C.cajan_30050, C.cajan_32028, C.cajan_18065, C.cajan_33259, C.cajan_07472, C.cajan_21586, C.cajan_08683, C.cajan_47752, C.cajan_00768, C.cajan_25210, C.cajan_35728, C.cajan_34682, C.cajan_29459, C.cajan_13237, C.cajan_36034, C.cajan_02441, C.cajan_04056, C.cajan_39348,
C.cajan_04336, C.cajan_43700, C.cajan_07470, C.cajan_32364, C.cajan_06516, C.cajan_36469, C.cajan_24730, C.cajan_26219, C.cajan_35384, C.cajan_47483, C.cajan_33522, C.cajan_21631, C.cajan_43634, C.cajan_45904, C.cajan_28072, C.cajan_08105, C.cajan_23984, C.cajan_35453, C.cajan_30292, C.cajan_38478, C.cajan_12692, C.cajan_35938, C.cajan_37095, C.cajan_10915, C.cajan_27095,
C.cajan_27725, C.cajan_34680, C.cajan_22127, C.cajan_14408, C.cajan_39548, C.cajan_07917, C.cajan_39710, C.cajan_33809, C.cajan_36800, C.cajan_07457, C.cajan_33796, C.cajan_19645, C.cajan_21113, C.cajan_26030, C.cajan_15664, C.cajan_09330, C.cajan_15586, C.cajan_20110, C.cajan_15257, C.cajan_46942, C.cajan_02868, C.cajan_39149, C.cajan_12002, C.cajan_14460, C.cajan_36642,
C.cajan_31879, C.cajan_27754, C.cajan_06685, C.cajan_02318, C.cajan_00100, C.cajan_40435, C.cajan_12500, C.cajan_07659, C.cajan_12684, C.cajan_15609, C.cajan_36394, C.cajan_34598, C.cajan_43476, C.cajan_38442, C.cajan_48672, C.cajan_11619, C.cajan_18181, C.cajan_41857, C.cajan_10074, C.cajan_08582, C.cajan_22796, C.cajan_35465, C.cajan_08896, C.cajan_38527, C.cajan_14009,
C.cajan_05912, C.cajan_03821, C.cajan_26478, C.cajan_13630, C.cajan_22417, C.cajan_10601, C.cajan_33110, C.cajan_09653, C.cajan_11128, C.cajan_20755, C.cajan_22028, C.cajan_12592, C.cajan_02816, C.cajan_47907, C.cajan_32981, C.cajan_04675, C.cajan_19739, C.cajan_46876, C.cajan_07999, C.cajan_10792, C.cajan_21441, C.cajan_12865, C.cajan_40365, C.cajan_21311, C.cajan_45013,
C.cajan_44423, C.cajan_13335, C.cajan_23492, C.cajan_00197, C.cajan_06964, C.cajan_20378, C.cajan_31970, C.cajan_32715, C.cajan_07010, C.cajan_20457, C.cajan_19958, C.cajan_39535, C.cajan_28847, C.cajan_18788, C.cajan_21339, C.cajan_39416, C.cajan_14438, C.cajan_38141, C.cajan_18353, C.cajan_40627, C.cajan_26873, C.cajan_44945, C.cajan_23762, C.cajan_45279, C.cajan_36354,
C.cajan_43609, C.cajan_18301, C.cajan_11360, C.cajan_36772, C.cajan_30553, C.cajan_05941, C.cajan_13824, C.cajan_20913, C.cajan_09105, C.cajan_46155, C.cajan_38039, C.cajan_16729, C.cajan_34819, C.cajan_39064, C.cajan_18246, C.cajan_30389, C.cajan_20114, C.cajan_11734, C.cajan_28651, C.cajan_15206, C.cajan_31261, C.cajan_04021, C.cajan_41685, C.cajan_37701, C.cajan_01520,
C.cajan_42918, C.cajan_04877, C.cajan_37374, C.cajan_19128, C.cajan_46084, C.cajan_07729, C.cajan_07810, C.cajan_48550, C.cajan_13318, C.cajan_46852, C.cajan_48648, C.cajan_39404, C.cajan_04687, C.cajan_00606, C.cajan_11950, C.cajan_28733, C.cajan_03870, C.cajan_07644, C.cajan_33232, C.cajan_22944, C.cajan_04883, C.cajan_01634, C.cajan_22019, C.cajan_26739, C.cajan_48418,
C.cajan_01846, C.cajan_42597, C.cajan_27118, C.cajan_05039, C.cajan_40009, C.cajan_35657, C.cajan_25417, C.cajan_10760, C.cajan_02211, C.cajan_08732, C.cajan_46437, C.cajan_13552, C.cajan_08901, C.cajan_18238, C.cajan_44385, C.cajan_29296, C.cajan_09386, C.cajan_41102, C.cajan_06023, C.cajan_46309, C.cajan_14812, C.cajan_45324, C.cajan_25957, C.cajan_34428, C.cajan_14330,
C.cajan_25411, C.cajan_23814, C.cajan_48245, C.cajan_24417, C.cajan_09624, C.cajan_12329, C.cajan_02551, C.cajan_35161, C.cajan_15593, C.cajan_25205, C.cajan_21020, C.cajan_18839, C.cajan_14044, C.cajan_37921, C.cajan_27698, C.cajan_23165, C.cajan_44687, C.cajan_15683, C.cajan_41018, C.cajan_29395, C.cajan_29118, C.cajan_20097, C.cajan_43768, C.cajan_35109, C.cajan_19843,
C.cajan_47337, C.cajan_19752, C.cajan_48144, C.cajan_19690, C.cajan_08115, C.cajan_24282, C.cajan_24611, C.cajan_13155, C.cajan_29855, C.cajan_44992, C.cajan_40504, C.cajan_06784, C.cajan_13124, C.cajan_05531, C.cajan_44352, C.cajan_21353, C.cajan_01433, C.cajan_39638, C.cajan_09973, C.cajan_33698, C.cajan_33633, C.cajan_26356, C.cajan_11426, C.cajan_27922, C.cajan_25536,
C.cajan_08265, C.cajan_47518, C.cajan_29146, C.cajan_28623, C.cajan_25876, C.cajan_28600, C.cajan_35768, C.cajan_47228, C.cajan_39922, C.cajan_33918, C.cajan_29939, C.cajan_05922, C.cajan_09887, C.cajan_11374, C.cajan_13685, C.cajan_46137, C.cajan_12197, C.cajan_15836, C.cajan_04028, C.cajan_47041, C.cajan_29088, C.cajan_41959, C.cajan_46348, C.cajan_13996, C.cajan_27824,
C.cajan_43689, C.cajan_29465, C.cajan_45509, C.cajan_09583, C.cajan_34518, C.cajan_31664, C.cajan_28510, C.cajan_20329, C.cajan_38391, C.cajan_08649, C.cajan_13986, C.cajan_07757, C.cajan_02253, C.cajan_16454, C.cajan_29798, C.cajan_22522, C.cajan_31489, C.cajan_02959, C.cajan_07164, C.cajan_16923, C.cajan_03207, C.cajan_09908, C.cajan_13337, C.cajan_47237, C.cajan_32224,
C.cajan_08831, C.cajan_05102, C.cajan_19408, C.cajan_13611, C.cajan_46862, C.cajan_31043, C.cajan_13438, C.cajan_27263, C.cajan_39345, C.cajan_05506, C.cajan_23581, C.cajan_47528, C.cajan_02609, C.cajan_42871, C.cajan_06789, C.cajan_40126, C.cajan_19583, C.cajan_41285, C.cajan_29254, C.cajan_12604, C.cajan_14969, C.cajan_32399, C.cajan_24398, C.cajan_46390, C.cajan_23597,
C.cajan_07083, C.cajan_28393, C.cajan_18327, C.cajan_24835, C.cajan_20006, C.cajan_07484, C.cajan_27319, C.cajan_05651, C.cajan_32601, C.cajan_33688, C.cajan_03888, C.cajan_04482, C.cajan_09192, C.cajan_46807, C.cajan_23094, C.cajan_23458, C.cajan_14675, C.cajan_31228, C.cajan_06326, C.cajan_39851, C.cajan_44680, C.cajan_16381, C.cajan_19307, C.cajan_15238, C.cajan_24615,
C.cajan_26416, C.cajan_35213, C.cajan_17653, C.cajan_01647, C.cajan_25098, C.cajan_11836, C.cajan_35832, C.cajan_37384, C.cajan_20118, C.cajan_23442, C.cajan_09793, C.cajan_40977, C.cajan_36486, C.cajan_20856, C.cajan_33926, C.cajan_47621, C.cajan_41139, C.cajan_38233, C.cajan_41923, C.cajan_15239, C.cajan_37010, C.cajan_39437, C.cajan_27632, C.cajan_03561, C.cajan_20465,
C.cajan_48678, C.cajan_27198, C.cajan_36494, C.cajan_43832, C.cajan_15301, C.cajan_18415, C.cajan_11515, C.cajan_31399, C.cajan_11250, C.cajan_09993, C.cajan_38476, C.cajan_10140, C.cajan_29039, C.cajan_01459, C.cajan_06524, C.cajan_47879, C.cajan_16716, C.cajan_22383, C.cajan_19829, C.cajan_33923, C.cajan_19107, C.cajan_27345, C.cajan_26644, C.cajan_00751, C.cajan_12441,
C.cajan_39979, C.cajan_09888, C.cajan_28711, C.cajan_33327, C.cajan_06121, C.cajan_04008, C.cajan_40936, C.cajan_36458, C.cajan_32196, C.cajan_15985, C.cajan_13758, C.cajan_44304, C.cajan_42646, C.cajan_26704, C.cajan_25586, C.cajan_24496, C.cajan_01725, C.cajan_04639, C.cajan_05779, C.cajan_10294, C.cajan_30070, C.cajan_12624, C.cajan_05225, C.cajan_27151, C.cajan_34587,
C.cajan_19861, C.cajan_31570, C.cajan_34604, C.cajan_02131, C.cajan_24265, C.cajan_45534, C.cajan_19573, C.cajan_38673, C.cajan_40779, C.cajan_04310, C.cajan_06543, C.cajan_25626, C.cajan_12547, C.cajan_10726, C.cajan_08152, C.cajan_01680, C.cajan_32581, C.cajan_32599, C.cajan_00591, C.cajan_24646, C.cajan_07167, C.cajan_04636, C.cajan_41478, C.cajan_02333, C.cajan_12239,
C.cajan_45308, C.cajan_23830, C.cajan_43389, C.cajan_02263, C.cajan_20461, C.cajan_21660, C.cajan_09917, C.cajan_15427, C.cajan_35241, C.cajan_44303, C.cajan_25209, C.cajan_38793, C.cajan_09729, C.cajan_25339, C.cajan_32225, C.cajan_48109, C.cajan_05732, C.cajan_26459, C.cajan_16165, C.cajan_23205, C.cajan_00310, C.cajan_42424, C.cajan_28441, C.cajan_00040, C.cajan_02074,
C.cajan_37769, C.cajan_35711, C.cajan_45847, C.cajan_36695, C.cajan_33915, C.cajan_21755, C.cajan_35697, C.cajan_16278, C.cajan_36003, C.cajan_18942, C.cajan_21349, C.cajan_42570, C.cajan_27895, C.cajan_05628, C.cajan_29575, C.cajan_03939, C.cajan_15417, C.cajan_04245, C.cajan_30779, C.cajan_42494, C.cajan_03185, C.cajan_33893, C.cajan_43308, C.cajan_14974, C.cajan_27472,
C.cajan_39304, C.cajan_15269, C.cajan_21275, C.cajan_20106, C.cajan_07538, C.cajan_47265, C.cajan_02879, C.cajan_04993, C.cajan_45017, C.cajan_03125, C.cajan_43275, C.cajan_18978, C.cajan_25554, C.cajan_23993, C.cajan_04279, C.cajan_21062, C.cajan_03848, C.cajan_14452, C.cajan_47611, C.cajan_05591, C.cajan_28450, C.cajan_14476, C.cajan_20467, C.cajan_04912, C.cajan_03314,
C.cajan_38403, C.cajan_22969, C.cajan_31618, C.cajan_26117, C.cajan_23600, C.cajan_04102, C.cajan_27161, C.cajan_12811, C.cajan_14463, C.cajan_28677, C.cajan_25903, C.cajan_24516, C.cajan_25332, C.cajan_40525, C.cajan_21379, C.cajan_42711, C.cajan_21098, C.cajan_25507, C.cajan_18479, C.cajan_03258, C.cajan_47214, C.cajan_23768, C.cajan_35310, C.cajan_20550, C.cajan_48332,
C.cajan_13721, C.cajan_39724, C.cajan_24303, C.cajan_18635, C.cajan_08999, C.cajan_09740, C.cajan_42562, C.cajan_08035, C.cajan_32340, C.cajan_18733, C.cajan_31801, C.cajan_33990, C.cajan_32622, C.cajan_06465, C.cajan_39585, C.cajan_05887, C.cajan_05945, C.cajan_22283, C.cajan_00119, C.cajan_37969, C.cajan_10809, C.cajan_11899, C.cajan_19380, C.cajan_27084, C.cajan_39157,
C.cajan_10055, C.cajan_40851, C.cajan_42787, C.cajan_11505, C.cajan_45636, C.cajan_06942, C.cajan_32065, C.cajan_40786, C.cajan_23136, C.cajan_20119, C.cajan_08437, C.cajan_40874, C.cajan_38034, C.cajan_29484, C.cajan_39929, C.cajan_09169, C.cajan_30432, C.cajan_04830, C.cajan_45714, C.cajan_07490, C.cajan_13793, C.cajan_24755, C.cajan_14473, C.cajan_10196, C.cajan_04782,
C.cajan_42418, C.cajan_03287, C.cajan_48181, C.cajan_15624, C.cajan_02586, C.cajan_35715, C.cajan_01451, C.cajan_23879, C.cajan_18943, C.cajan_33714, C.cajan_24569, C.cajan_40182, C.cajan_41525, C.cajan_16678, C.cajan_03483, C.cajan_12103, C.cajan_24703, C.cajan_19685, C.cajan_20257, C.cajan_03008, C.cajan_14731, C.cajan_39412, C.cajan_07926, C.cajan_13584, C.cajan_31099,
C.cajan_01575, C.cajan_06115, C.cajan_26381, C.cajan_16193, C.cajan_03159, C.cajan_11765, C.cajan_39946, C.cajan_13480, C.cajan_24928, C.cajan_40875, C.cajan_46260, C.cajan_15498, C.cajan_43371, C.cajan_26344, C.cajan_20351, C.cajan_21887, C.cajan_11179, C.cajan_06883, C.cajan_13027, C.cajan_17638, C.cajan_13187, C.cajan_20571, C.cajan_12545, C.cajan_44248, C.cajan_23231,
C.cajan_18105, C.cajan_00928, C.cajan_09206, C.cajan_00045, C.cajan_47399, C.cajan_02222, C.cajan_19145, C.cajan_21188, C.cajan_06984, C.cajan_19352, C.cajan_24686, C.cajan_46678, C.cajan_06192, C.cajan_08286, C.cajan_11729, C.cajan_03195, C.cajan_20462, C.cajan_23220, C.cajan_43023, C.cajan_31624, C.cajan_23048, C.cajan_01183, C.cajan_39524, C.cajan_01111, C.cajan_47865,
C.cajan_07043, C.cajan_43541, C.cajan_34395, C.cajan_08844, C.cajan_08568, C.cajan_14815, C.cajan_05316, C.cajan_43603, C.cajan_06652, C.cajan_19134, C.cajan_13606, C.cajan_29047, C.cajan_05972, C.cajan_29204, C.cajan_07686, C.cajan_19550, C.cajan_35050, C.cajan_42680, C.cajan_08005, C.cajan_33580, C.cajan_16878, C.cajan_24655, C.cajan_41080, C.cajan_02740, C.cajan_11551,
C.cajan_26647, C.cajan_08309, C.cajan_26198, C.cajan_02548, C.cajan_23096, C.cajan_01682, C.cajan_31434, C.cajan_37778, C.cajan_23481, C.cajan_06763, C.cajan_21710, C.cajan_12621, C.cajan_30594, C.cajan_38414, C.cajan_12827, C.cajan_09474, C.cajan_23240, C.cajan_09380, C.cajan_47152, C.cajan_28143, C.cajan_39531, C.cajan_37082, C.cajan_43120, C.cajan_19454, C.cajan_00551,
C.cajan_05643, C.cajan_13028, C.cajan_46974, C.cajan_34641, C.cajan_33644, C.cajan_43921, C.cajan_16606, C.cajan_12648, C.cajan_16078, C.cajan_22412, C.cajan_34674, C.cajan_35709, C.cajan_14835, C.cajan_17139, C.cajan_04637, C.cajan_38888, C.cajan_21273, C.cajan_39108, C.cajan_14043, C.cajan_26615, C.cajan_14027, C.cajan_27092, C.cajan_03639, C.cajan_03439, C.cajan_39082,
C.cajan_32192, C.cajan_19625, C.cajan_30765, C.cajan_04600, C.cajan_04577, C.cajan_13383, C.cajan_18057, C.cajan_33512, C.cajan_24840, C.cajan_00405, C.cajan_13724, C.cajan_19899, C.cajan_25176, C.cajan_31288, C.cajan_28964, C.cajan_14964, C.cajan_01907, C.cajan_15643, C.cajan_07408, C.cajan_06267, C.cajan_13731, C.cajan_12640, C.cajan_03598, C.cajan_20858, C.cajan_11761,
C.cajan_07391, C.cajan_28700, C.cajan_39759, C.cajan_17849, C.cajan_07070, C.cajan_20939, C.cajan_30386, C.cajan_09875, C.cajan_09890, C.cajan_09343, C.cajan_04625, C.cajan_03325, C.cajan_42707, C.cajan_36179, C.cajan_18525, C.cajan_48183, C.cajan_33643, C.cajan_15198, C.cajan_24711, C.cajan_06723, C.cajan_34448, C.cajan_17707, C.cajan_28074, C.cajan_25310, C.cajan_40155,
C.cajan_06801, C.cajan_05547, C.cajan_14325, C.cajan_45966, C.cajan_42676, C.cajan_13058, C.cajan_28027, C.cajan_08837, C.cajan_42413, C.cajan_03695, C.cajan_25335, C.cajan_14426, C.cajan_00533, C.cajan_10800, C.cajan_19028, C.cajan_34031, C.cajan_10835, C.cajan_22787, C.cajan_02530, C.cajan_45159, C.cajan_34246, C.cajan_35655, C.cajan_33452, C.cajan_20887, C.cajan_41667,
C.cajan_29058, C.cajan_01640, C.cajan_44104, C.cajan_26007, C.cajan_12097, C.cajan_12845, C.cajan_41557, C.cajan_42445, C.cajan_05946, C.cajan_23678, C.cajan_39079, C.cajan_44746, C.cajan_12048, C.cajan_45779, C.cajan_01538, C.cajan_14820, C.cajan_04998, C.cajan_06431, C.cajan_37670, C.cajan_37916, C.cajan_40587, C.cajan_09464, C.cajan_32957, C.cajan_13178, C.cajan_24196,
C.cajan_22950, C.cajan_31998, C.cajan_01615, C.cajan_09746, C.cajan_02641, C.cajan_42484, C.cajan_43493, C.cajan_24503, C.cajan_09589, C.cajan_45637, C.cajan_36666, C.cajan_10225, C.cajan_09387, C.cajan_28663, C.cajan_04432, C.cajan_41465, C.cajan_36710, C.cajan_43756, C.cajan_19789, C.cajan_15561, C.cajan_13548, C.cajan_42030, C.cajan_09822, C.cajan_10685, C.cajan_15564,
C.cajan_36175, C.cajan_20115, C.cajan_36093, C.cajan_07900, C.cajan_20133, C.cajan_26279, C.cajan_26550, C.cajan_21636, C.cajan_07333, C.cajan_13840, C.cajan_25883, C.cajan_03802, C.cajan_29743, C.cajan_38984, C.cajan_31793, C.cajan_34226, C.cajan_09470, C.cajan_40268, C.cajan_09837, C.cajan_11673, C.cajan_21612, C.cajan_35069, C.cajan_32380, C.cajan_01771, C.cajan_11682,
C.cajan_21538, C.cajan_30737, C.cajan_08282, C.cajan_23121, C.cajan_38349, C.cajan_27057, C.cajan_34997, C.cajan_02237, C.cajan_39628, C.cajan_32267, C.cajan_32008, C.cajan_12945, C.cajan_20095, C.cajan_13473, C.cajan_22746, C.cajan_20993, C.cajan_23031, C.cajan_24677, C.cajan_30275, C.cajan_18491, C.cajan_23391, C.cajan_08661, C.cajan_20589, C.cajan_19489, C.cajan_44829,
C.cajan_09992, C.cajan_31415, C.cajan_10822, C.cajan_39423, C.cajan_37868, C.cajan_40139, C.cajan_30542, C.cajan_03436, C.cajan_34954, C.cajan_26774, C.cajan_10336, C.cajan_31435, C.cajan_09109, C.cajan_17160, C.cajan_09004, C.cajan_14245, C.cajan_18170, C.cajan_11964, C.cajan_16577, C.cajan_03874, C.cajan_19131, C.cajan_33428, C.cajan_18961, C.cajan_27663, C.cajan_31729,
C.cajan_35691, C.cajan_06569, C.cajan_44106, C.cajan_29919, C.cajan_40945, C.cajan_34113, C.cajan_14219, C.cajan_40201, C.cajan_09853, C.cajan_18450, C.cajan_27653, C.cajan_21434, C.cajan_39572, C.cajan_43859, C.cajan_06322, C.cajan_25248, C.cajan_13550, C.cajan_38834, C.cajan_23255, C.cajan_40728, C.cajan_43268, C.cajan_16979, C.cajan_34935, C.cajan_33224, C.cajan_17668,
C.cajan_20445, C.cajan_42064, C.cajan_05281, C.cajan_21876, C.cajan_19679, C.cajan_23840, C.cajan_35973, C.cajan_04244, C.cajan_09303, C.cajan_11609, C.cajan_03489, C.cajan_27530, C.cajan_12498, C.cajan_05535, C.cajan_19000, C.cajan_06137, C.cajan_13092, C.cajan_37787, C.cajan_39226, C.cajan_46770, C.cajan_32064, C.cajan_07760, C.cajan_19299, C.cajan_02928, C.cajan_03596,
C.cajan_39492, C.cajan_26244, C.cajan_47270, C.cajan_23315, C.cajan_45319, C.cajan_36142, C.cajan_34369, C.cajan_30245, C.cajan_14304, C.cajan_00033, C.cajan_46779, C.cajan_20293, C.cajan_00422, C.cajan_40593, C.cajan_18432, C.cajan_12444, C.cajan_00467, C.cajan_31641, C.cajan_11867, C.cajan_19839, C.cajan_11188, C.cajan_02873, C.cajan_38503, C.cajan_44297, C.cajan_44182,
C.cajan_36144, C.cajan_36582, C.cajan_21672, C.cajan_05162, C.cajan_23811, C.cajan_21703, C.cajan_02588, C.cajan_23996, C.cajan_23515, C.cajan_40554, C.cajan_26790, C.cajan_10731, C.cajan_31455, C.cajan_47720, C.cajan_17965, C.cajan_12129, C.cajan_32085, C.cajan_12755, C.cajan_17620, C.cajan_21196, C.cajan_37044, C.cajan_43671, C.cajan_17735, C.cajan_20043, C.cajan_37481,
C.cajan_16364, C.cajan_05093, C.cajan_31561, C.cajan_22401, C.cajan_36227, C.cajan_16054, C.cajan_09998, C.cajan_35425, C.cajan_25728, C.cajan_40711, C.cajan_08709, C.cajan_46151, C.cajan_46410, C.cajan_04464, C.cajan_24536, C.cajan_38408, C.cajan_20592, C.cajan_23806, C.cajan_03380, C.cajan_39449, C.cajan_15966, C.cajan_48486, C.cajan_46187, C.cajan_27803, C.cajan_18789,
C.cajan_21252, C.cajan_21785, C.cajan_08230, C.cajan_32645, C.cajan_13387, C.cajan_44435, C.cajan_11480, C.cajan_26487, C.cajan_46953, C.cajan_39287, C.cajan_08950, C.cajan_41832, C.cajan_19110, C.cajan_37898, C.cajan_35901, C.cajan_14155, C.cajan_41305, C.cajan_09536, C.cajan_11052, C.cajan_06695, C.cajan_09631, C.cajan_21202, C.cajan_10981, C.cajan_24770, C.cajan_16968,
C.cajan_34381, C.cajan_00073, C.cajan_43975, C.cajan_01481, C.cajan_28324, C.cajan_11866, C.cajan_16075, C.cajan_30323, C.cajan_11889, C.cajan_34729, C.cajan_25064, C.cajan_46311, C.cajan_37473, C.cajan_19397, C.cajan_20076, C.cajan_07932, C.cajan_22993, C.cajan_08072, C.cajan_08016, C.cajan_24311, C.cajan_01724, C.cajan_31955, C.cajan_13384, C.cajan_48060, C.cajan_21345,
C.cajan_01336, C.cajan_26126, C.cajan_28512, C.cajan_00373, C.cajan_23298, C.cajan_23780, C.cajan_15408, C.cajan_19358, C.cajan_47597, C.cajan_45649, C.cajan_17438, C.cajan_36529, C.cajan_34775, C.cajan_00237, C.cajan_10838, C.cajan_44346, C.cajan_19098, C.cajan_17280, C.cajan_46140, C.cajan_41828, C.cajan_31671, C.cajan_23448, C.cajan_15587, C.cajan_24549, C.cajan_47613,
C.cajan_23523, C.cajan_02736, C.cajan_27765, C.cajan_41238, C.cajan_43965, C.cajan_09844, C.cajan_02346, C.cajan_13272, C.cajan_30422, C.cajan_47684, C.cajan_39901, C.cajan_32883, C.cajan_43544, C.cajan_22420, C.cajan_11508, C.cajan_25707, C.cajan_00221, C.cajan_18907, C.cajan_29121, C.cajan_20937, C.cajan_04035, C.cajan_01143, C.cajan_18231, C.cajan_07004, C.cajan_32893,
C.cajan_40753, C.cajan_29931, C.cajan_30339, C.cajan_20125, C.cajan_19090, C.cajan_17790, C.cajan_15019, C.cajan_35246, C.cajan_05255, C.cajan_17203, C.cajan_23527, C.cajan_33928, C.cajan_13012, C.cajan_46927, C.cajan_12766, C.cajan_03871, C.cajan_34228, C.cajan_40225, C.cajan_18248, C.cajan_11795, C.cajan_14425, C.cajan_29046, C.cajan_41640, C.cajan_21355, C.cajan_43052,
C.cajan_12124, C.cajan_39639, C.cajan_02709, C.cajan_07685, C.cajan_01331, C.cajan_28206, C.cajan_03396, C.cajan_34105, C.cajan_00484, C.cajan_02340, C.cajan_17135, C.cajan_00629, C.cajan_40954, C.cajan_09302, C.cajan_38103, C.cajan_07629, C.cajan_41930, C.cajan_03687, C.cajan_43223, C.cajan_13561, C.cajan_06895, C.cajan_32992, C.cajan_09819, C.cajan_05821, C.cajan_30984,
C.cajan_39076, C.cajan_27545, C.cajan_13753, C.cajan_38209, C.cajan_19232, C.cajan_20676, C.cajan_06293, C.cajan_37164, C.cajan_04867, C.cajan_03842, C.cajan_47457, C.cajan_21798, C.cajan_40758, C.cajan_39843, C.cajan_15925, C.cajan_45472, C.cajan_42725, C.cajan_29404, C.cajan_21923, C.cajan_09467, C.cajan_33851, C.cajan_24351, C.cajan_21504, C.cajan_05064, C.cajan_01779,
C.cajan_46956, C.cajan_21867, C.cajan_41612, C.cajan_39117, C.cajan_05804, C.cajan_03369, C.cajan_31137, C.cajan_46878, C.cajan_05052, C.cajan_25820, C.cajan_04288, C.cajan_11855, C.cajan_40018, C.cajan_17722, C.cajan_40349, C.cajan_30683, C.cajan_31236, C.cajan_07667, C.cajan_45143, C.cajan_02950, C.cajan_00324, C.cajan_47530, C.cajan_21869, C.cajan_18494, C.cajan_14826,
C.cajan_38916, C.cajan_38667, C.cajan_05924, C.cajan_25731, C.cajan_19918, C.cajan_16922, C.cajan_17696, C.cajan_18118, C.cajan_21817, C.cajan_23109, C.cajan_36566, C.cajan_44042, C.cajan_20362, C.cajan_42817, C.cajan_12549, C.cajan_04439, C.cajan_26246, C.cajan_37333, C.cajan_27001, C.cajan_03069, C.cajan_09806, C.cajan_28336, C.cajan_05331, C.cajan_15345, C.cajan_36704,
C.cajan_29207, C.cajan_45060, C.cajan_23646, C.cajan_27324, C.cajan_28597, C.cajan_02702, C.cajan_29774, C.cajan_26666, C.cajan_21315, C.cajan_19217, C.cajan_29423, C.cajan_38026, C.cajan_29944, C.cajan_12788, C.cajan_14653, C.cajan_38224, C.cajan_32036, C.cajan_03490, C.cajan_11845, C.cajan_28250, C.cajan_10367, C.cajan_04218, C.cajan_31041, C.cajan_29392, C.cajan_37080,
C.cajan_08550, C.cajan_10650, C.cajan_33043, C.cajan_08498, C.cajan_40719, C.cajan_22700, C.cajan_23103, C.cajan_33632, C.cajan_12838, C.cajan_06410, C.cajan_13749, C.cajan_30719, C.cajan_21130, C.cajan_22435, C.cajan_47858, C.cajan_02513, C.cajan_24713, C.cajan_12753, C.cajan_12264, C.cajan_01694, C.cajan_08976, C.cajan_47991, C.cajan_39165, C.cajan_13407, C.cajan_32440,
C.cajan_36994, C.cajan_01552, C.cajan_05160, C.cajan_21444, C.cajan_38250, C.cajan_30227, C.cajan_38828, C.cajan_19871, C.cajan_03419, C.cajan_12799, C.cajan_10416, C.cajan_45810, C.cajan_41059, C.cajan_27982, C.cajan_15699, C.cajan_48189, C.cajan_42994, C.cajan_08207, C.cajan_42665, C.cajan_31762, C.cajan_24979, C.cajan_19601, C.cajan_41493, C.cajan_48165, C.cajan_16321,
C.cajan_21606, C.cajan_17975, C.cajan_18478, C.cajan_15651, C.cajan_21179, C.cajan_23174, C.cajan_20971, C.cajan_22142, C.cajan_41579, C.cajan_19895, C.cajan_26761, C.cajan_02314, C.cajan_09551, C.cajan_04851, C.cajan_37472, C.cajan_12397, C.cajan_20364, C.cajan_20980, C.cajan_08126, C.cajan_44757, C.cajan_03752, C.cajan_41889, C.cajan_40730, C.cajan_38613, C.cajan_17129,
C.cajan_23250, C.cajan_34499, C.cajan_05412, C.cajan_43474, C.cajan_30254, C.cajan_16305, C.cajan_44138, C.cajan_35778, C.cajan_03154, C.cajan_21117, C.cajan_35563, C.cajan_35272, C.cajan_26397, C.cajan_43201, C.cajan_10102, C.cajan_04881, C.cajan_38595, C.cajan_13430, C.cajan_13581, C.cajan_34305, C.cajan_19168, C.cajan_20185, C.cajan_18624, C.cajan_19782, C.cajan_18606,
C.cajan_02701, C.cajan_09714, C.cajan_06082, C.cajan_32449, C.cajan_20907, C.cajan_04910, C.cajan_26188, C.cajan_06889, C.cajan_34634, C.cajan_34975, C.cajan_08528, C.cajan_18381, C.cajan_17045, C.cajan_05823, C.cajan_02763, C.cajan_12916, C.cajan_24052, C.cajan_10952, C.cajan_14005, C.cajan_35101, C.cajan_46933, C.cajan_15995, C.cajan_31298, C.cajan_14406, C.cajan_21793,
C.cajan_40052, C.cajan_33972, C.cajan_00492, C.cajan_16515, C.cajan_26292, C.cajan_07158, C.cajan_16492, C.cajan_38741, C.cajan_21193, C.cajan_04201, C.cajan_11213, C.cajan_22413, C.cajan_05134, C.cajan_13356, C.cajan_09152, C.cajan_24019, C.cajan_04007, C.cajan_15205, C.cajan_34882, C.cajan_29177, C.cajan_47506, C.cajan_20731, C.cajan_02336, C.cajan_02621, C.cajan_07516,
C.cajan_05275, C.cajan_10493, C.cajan_25131, C.cajan_17732, C.cajan_43825, C.cajan_21124, C.cajan_05910, C.cajan_21313, C.cajan_01515, C.cajan_08142, C.cajan_18378, C.cajan_34416, C.cajan_44523, C.cajan_40231, C.cajan_34101, C.cajan_05892, C.cajan_06096, C.cajan_11243, C.cajan_35350, C.cajan_43488, C.cajan_11728, C.cajan_46890, C.cajan_11375, C.cajan_05958, C.cajan_05932,
C.cajan_36864, C.cajan_10184, C.cajan_17741, C.cajan_04859, C.cajan_09928, C.cajan_46514, C.cajan_30238, C.cajan_34006, C.cajan_26170, C.cajan_37448, C.cajan_32155, C.cajan_24489, C.cajan_42502, C.cajan_10449, C.cajan_17842, C.cajan_34343, C.cajan_15428, C.cajan_44442, C.cajan_15873, C.cajan_25450, C.cajan_07105, C.cajan_15604, C.cajan_04915, C.cajan_38320, C.cajan_09996,
C.cajan_40058, C.cajan_35507, C.cajan_32681, C.cajan_28234, C.cajan_26571, C.cajan_23471, C.cajan_11718, C.cajan_11854, C.cajan_23366, C.cajan_35485, C.cajan_04088, C.cajan_22627, C.cajan_28737, C.cajan_22867, C.cajan_18532, C.cajan_35078, C.cajan_07610, C.cajan_00782, C.cajan_27348, C.cajan_13658, C.cajan_01524, C.cajan_35705, C.cajan_40806, C.cajan_00514, C.cajan_04702,
C.cajan_09065, C.cajan_40901, C.cajan_38096, C.cajan_19095, C.cajan_46019, C.cajan_11659, C.cajan_19339, C.cajan_44144, C.cajan_09213, C.cajan_02049, C.cajan_31852, C.cajan_13433, C.cajan_19353, C.cajan_25518, C.cajan_10425, C.cajan_31305, C.cajan_09673, C.cajan_20631, C.cajan_08674, C.cajan_22706, C.cajan_47593, C.cajan_13477, C.cajan_04921, C.cajan_15598, C.cajan_42805,
C.cajan_08487, C.cajan_42796, C.cajan_04510, C.cajan_28423, C.cajan_38396, C.cajan_14939, C.cajan_38458, C.cajan_33700, C.cajan_34538, C.cajan_15311, C.cajan_36334, C.cajan_10428, C.cajan_21009, C.cajan_08619, C.cajan_09968, C.cajan_35443, C.cajan_16490, C.cajan_03682, C.cajan_13892, C.cajan_05883, C.cajan_23201, C.cajan_27469, C.cajan_36891, C.cajan_36653, C.cajan_24758,
C.cajan_22777, C.cajan_43622, C.cajan_02721, C.cajan_44351, C.cajan_01621, C.cajan_44410, C.cajan_21920, C.cajan_23338, C.cajan_28024, C.cajan_05144, C.cajan_14852, C.cajan_25775, C.cajan_27541, C.cajan_11852, C.cajan_18615, C.cajan_25778, C.cajan_41955, C.cajan_10957, C.cajan_13075, C.cajan_46671, C.cajan_43326, C.cajan_28614, C.cajan_16130, C.cajan_05466, C.cajan_13604,
C.cajan_17276, C.cajan_13713, C.cajan_30533, C.cajan_34950, C.cajan_44654, C.cajan_05731, C.cajan_16327, C.cajan_32775, C.cajan_02936, C.cajan_43532, C.cajan_34964, C.cajan_12118, C.cajan_00107, C.cajan_46091, C.cajan_22263, C.cajan_22593, C.cajan_20855, C.cajan_45657, C.cajan_09047, C.cajan_11159, C.cajan_30217, C.cajan_02807, C.cajan_45610, C.cajan_40533, C.cajan_21164,
C.cajan_02797, C.cajan_44657, C.cajan_21744, C.cajan_29705, C.cajan_37285, C.cajan_31120, C.cajan_11924, C.cajan_21251, C.cajan_27799, C.cajan_28385, C.cajan_28333, C.cajan_38618, C.cajan_42914, C.cajan_20607, C.cajan_10361, C.cajan_39942, C.cajan_02557, C.cajan_32193, C.cajan_02647, C.cajan_09307, C.cajan_40968, C.cajan_11209, C.cajan_21327, C.cajan_18844, C.cajan_01730,
C.cajan_01161, C.cajan_25719, C.cajan_10622, C.cajan_07067, C.cajan_21936, C.cajan_23533, C.cajan_16844, C.cajan_42100, C.cajan_24005, C.cajan_33354, C.cajan_38309, C.cajan_48228, C.cajan_20651, C.cajan_13471, C.cajan_20576, C.cajan_24661, C.cajan_14585, C.cajan_08911, C.cajan_14831, C.cajan_12485, C.cajan_24531, C.cajan_13265, C.cajan_02862, C.cajan_19506, C.cajan_39811,
C.cajan_03311, C.cajan_23988, C.cajan_34853, C.cajan_24616, C.cajan_44983, C.cajan_09863, C.cajan_16860, C.cajan_15903, C.cajan_05636, C.cajan_38188, C.cajan_46060, C.cajan_37259, C.cajan_32539, C.cajan_47285, C.cajan_41450, C.cajan_03684, C.cajan_42757, C.cajan_24070, C.cajan_38933, C.cajan_32565, C.cajan_31571, C.cajan_41396, C.cajan_47857, C.cajan_10261, C.cajan_04514,
C.cajan_30974, C.cajan_02511, C.cajan_44218, C.cajan_39399, C.cajan_26004, C.cajan_34977, C.cajan_47404, C.cajan_00835, C.cajan_11661, C.cajan_43121, C.cajan_31007, C.cajan_13718, C.cajan_35313, C.cajan_44165, C.cajan_05072, C.cajan_15663, C.cajan_41648, C.cajan_29011, C.cajan_25095, C.cajan_31773, C.cajan_18339, C.cajan_21503, C.cajan_30746, C.cajan_01086, C.cajan_26341,
C.cajan_44489, C.cajan_14007, C.cajan_35439, C.cajan_15545, C.cajan_19388, C.cajan_20927, C.cajan_17327, C.cajan_13139, C.cajan_04291, C.cajan_31883, C.cajan_36315, C.cajan_36636, C.cajan_39658, C.cajan_31044, C.cajan_10152, C.cajan_47647, C.cajan_21140, C.cajan_43117, C.cajan_22504, C.cajan_18360, C.cajan_31421, C.cajan_31816, C.cajan_08905, C.cajan_36600, C.cajan_21120,
C.cajan_02497, C.cajan_45095, C.cajan_11088, C.cajan_44527, C.cajan_24523, C.cajan_27559, C.cajan_32358, C.cajan_27170, C.cajan_23134, C.cajan_10832, C.cajan_39507, C.cajan_06840, C.cajan_25526, C.cajan_47564, C.cajan_31749, C.cajan_13444, C.cajan_11658, C.cajan_17532, C.cajan_41721, C.cajan_05003, C.cajan_06077, C.cajan_05145, C.cajan_00571, C.cajan_20871, C.cajan_18227,
C.cajan_09899, C.cajan_43754, C.cajan_12708, C.cajan_30706, C.cajan_15137, C.cajan_05705, C.cajan_07704, C.cajan_02025, C.cajan_30147, C.cajan_46231
